Organism: Utricularia gibba
Source: MapMan bin assignment (PLAZA 5.0)

Genes assigned to this bin (1):
- unitig_21.g20917

MapMan bin: Lipid metabolism > glycerolipid biosynthesis > phosphatidylethanolamine > extramitochondrial phosphatidylserine decarboxylation pathway > phosphatidylserine decarboxylase
Identifier: 5.2.4.2.1
Parent bin: Lipid metabolism > glycerolipid biosynthesis > phosphatidylethanolamine > extramitochondrial phosphatidylserine decarboxylation pathway
